Organism: Mycobacterium marinum M. Proteins placed by automatic annotation (unreviewed entries).

Member: aldose 1-epimerase (EC 5.1.3.3). Genes: MMAR_2557 (B2HRX3)
  alpha-D-glucose = beta-D-glucose [RHEA:10264]

Pathway: hexose metabolism (carbohydrate metabolism) in Mycobacterium marinum M.
